Pathway: Sphingolipid metabolism - Vulpes lagopus (Arctic fox)
KEGG pathway vlg00600
Organism: Vulpes lagopus (Arctic fox) (Eukaryotes > Animals > Mammals > Carnivora)
Projected from a reference pathway through KEGG orthologs, so not all of it need apply to this organism.
Class: Metabolism > Lipid metabolism

Sphingosine biosynthesis (module M00099, complete in this genome)
1) Palmitoyl-CoA => 3-Dehydrosphinganine. Palmitoyl-CoA + L-Serine <=> 3-Dehydrosphinganine + CoA + CO2 (R01281, EC 2.3.1.50). Catalysed by serine palmitoyltransferase: SPTLC3 (121478240), SPTLC1 (121485314), SPTLC2 (121493135).
2) 3-Dehydrosphinganine => Sphinganine. Sphinganine + NADP+ <=> 3-Dehydrosphinganine + NADPH + H+ (R02978, EC 1.1.1.102). Catalysed by 3-dehydrosphinganine reductase: KDSR (121481832).
3) Sphinganine => Dihydroceramide. Acyl-CoA + Sphinganine <=> CoA + Dihydroceramide (R06517, EC 2.3.1.291, 2.3.1.297, 2.3.1.298, 2.3.1.299). Catalysed by sphingoid base N-stearoyltransferase: CERS1 (121494456); sphingoid base N-palmitoyltransferase: CERS6 (121471816), CERS5 (121480093); very-long-chain ceramide synthase: CERS2 (121490849), CERS4 (121495325); very-long-chain ceramide synthase / ultra-long-chain ceramide synthase: CERS3 (121489824).
4) Dihydroceramide => N-Acylsphingosine. Dihydroceramide + 2 Ferrocytochrome b5 + Oxygen + 2 H+ <=> N-Acylsphingosine + 2 Ferricytochrome b5 + 2 H2O (R06519, EC 1.14.19.17). Catalysed by sphingolipid 4-desaturase/C4-monooxygenase: DEGS2 (121493384), DEGS1 (121501590).
5) N-Acylsphingosine => Sphingosine. N-Acylsphingosine + H2O <=> Fatty acid + Sphingosine (R01494, EC 3.5.1.23). Catalysed by alkaline ceramidase: ACER2 (121494965), ACER1 (121495875); acid ceramidase: ASAH1 (121489218); neutral ceramidase: ASAH2 (121475581).

Lactosylceramide biosynthesis (module M00066, complete in this genome)
1) N-Acylsphingosine => Glucosylceramide. UDP-glucose + N-Acylsphingosine <=> UDP + Glucosylceramide (R01497, EC 2.4.1.80). Catalysed by ceramide glucosyltransferase: UGCG (121495296).
2) Glucosylceramide => Lactosylceramide. Glucosylceramide + UDP-alpha-D-galactose <=> Lactosylceramide + UDP (R03354, EC 2.4.1.274). Catalysed by beta-1,4-galactosyltransferase 6: B4GALT6 (121494504); beta-1,4-galactosyltransferase 5: B4GALT5 (121478017).

Sphingosine degradation (module M00100, complete in this genome)
1) Sphingosine => Sphingosine 1-phosphate. Sphingosine + ATP <=> Sphingosine 1-phosphate + ADP (R01926, EC 2.7.1.91). Catalysed by sphingosine kinase: SPHK1 (121474189), SPHK2 (121484099).
2) Sphingosine 1-phosphate => Ethanolamine phosphate. Sphingosine 1-phosphate <=> Ethanolamine phosphate + Hexadecenal (R06516, EC 4.1.2.27). Catalysed by sphinganine-1-phosphate aldolase: SGPL1 (121487800).

Sulfoglycolipids biosynthesis, ceramide/1-alkyl-2-acylglycerol => sulfatide/seminolipid (module M00067, complete in this genome)
1) N-Acylsphingosine => Galactosylceramide. UDP-alpha-D-galactose + N-Acylsphingosine <=> UDP + Galactosylceramide (R01500, EC 2.4.1.47). Catalysed by ceramide galactosyltransferase: UGT8 (121493881).
2) Galactosylceramide => Sulfatide. 3'-Phosphoadenylyl sulfate + Galactosylceramide <=> Adenosine 3',5'-bisphosphate + Sulfatide (R04017, EC 2.8.2.11). Catalysed by galactosylceramide sulfotransferase: GAL3ST1 (121475646).
3) New starting compound: 1-Alkyl-2-acylglycerol => Galactosyl-1-alkyl-2-acylglycerol. 1-Alkyl-2-acylglycerol + UDP-alpha-D-galactose <=> Galactosyl-1-alkyl-2-acylglycerol + UDP (R10804, EC 2.4.1.47). Catalysed by ceramide galactosyltransferase: UGT8.
4) Galactosyl-1-alkyl-2-acylglycerol => Seminolipid. 3'-Phosphoadenylyl sulfate + Galactosyl-1-alkyl-2-acylglycerol <=> Adenosine 3',5'-bisphosphate + Seminolipid (R10805, EC 2.8.2.11). Catalysed by galactosylceramide sulfotransferase: GAL3ST1.

Further reactions
Dihydroceramide => Sphinganine. Dihydroceramide + H2O <=> Fatty acid + Sphinganine (R06518, EC 3.5.1.23). Catalysed by dihydroceramidase: ACER3 (121476242); acid ceramidase: ASAH1; neutral ceramidase: ASAH2.
Sphinganine => Sphinganine 1-phosphate. ATP + Sphinganine <=> ADP + Sphinganine 1-phosphate (R02976, EC 2.7.1.91). Catalysed by sphingosine kinase: SPHK1, SPHK2.
Sphinganine 1-phosphate => Ethanolamine phosphate. Sphinganine 1-phosphate <=> Ethanolamine phosphate + Hexadecanal (R02464, EC 4.1.2.27). Catalysed by sphinganine-1-phosphate aldolase: SGPL1.
Sphinganine 1-phosphate => Sphinganine. Sphinganine 1-phosphate + H2O <=> Sphinganine + Orthophosphate (R06520, EC 3.1.3.4). Catalysed by phospholipid phosphatase: PLPP2 (121494910), PLPP1 (121496855), PLPP3 (121499447); sphingosine-1-phosphate phosphatase 1: SGPP1 (121493754); sphingosine-1-phosphate phosphotase 2: SGPP2 (121480542).
Phytoceramide => Phytosphingosine. Phytoceramide + H2O <=> Fatty acid + Phytosphingosine (R06528, EC 3.5.1.23). Catalysed by acid ceramidase: ASAH1; neutral ceramidase: ASAH2.
N-Acylsphingosine => Ceramide 1-phosphate. ATP + N-Acylsphingosine <=> ADP + Ceramide 1-phosphate (R01495, EC 2.7.1.138). Catalysed by ceramide kinase: CERK (121490912).
Ceramide 1-phosphate => N-Acylsphingosine. Ceramide 1-phosphate + H2O <=> N-Acylsphingosine + Orthophosphate (R06522, EC 3.1.3.4). Catalysed by phospholipid phosphatase: PLPP2, PLPP1, PLPP3; sphingosine-1-phosphate phosphatase 1: SGPP1; sphingosine-1-phosphate phosphotase 2: SGPP2.
Galactosylceramide => N-Acylsphingosine. Galactosylceramide + H2O <=> D-Galactose + N-Acylsphingosine (R03617, EC 3.2.1.46). Catalysed by galactosylceramidase: GALC (121493447).
Sphingomyelin => N-Acylsphingosine. Sphingomyelin + H2O <=> N-Acylsphingosine + Choline phosphate (R02541, EC 3.1.4.12). Catalysed by sphingomyelin phosphodiesterase: SMPD1 (121475950); sphingomyelin phosphodiesterase 2: SMPD2 (121473691); sphingomyelin phosphodiesterase 3: SMPD3 (121499933); sphingomyelin phosphodiesterase 4: SMPD4 (121475521); ectonucleotide pyrophosphatase/phosphodiesterase family member 7: ENPP7 (121473596), 121487973.
N-Acylsphingosine <=> Sphingomyelin. N-Acylsphingosine + Phosphatidylcholine <=> Sphingomyelin + 1,2-Diacyl-sn-glycerol (R08969, EC 2.7.8.27). Catalysed by sphingomyelin synthase / ceramide phosphoethanolamine synthase / phosphatidylethanolamine phospholipase C: SGMS1 (121475421), SGMS2 (121493772).
N-Acylsphingosine => Ceramide phosphoethanolamine. Phosphatidylethanolamine + N-Acylsphingosine <=> Ceramide phosphoethanolamine + 1,2-Diacyl-sn-glycerol (R13541, EC 2.7.8.48). Catalysed by sphingomyelin synthase / ceramide phosphoethanolamine synthase / phosphatidylethanolamine phospholipase C: SGMS1, SGMS2; ceramide phosphoethanolamine synthase / phosphatidylethanolamine phospholipase C: SAMD8 (121487468).
Digalactosylceramide => Galactosylceramide. Digalactosylceramide + H2O <=> Galactosylceramide + D-Galactose (R04019, EC 3.2.1.22). Catalysed by alpha-galactosidase: GLA (121483520).
Sulfatide => Galactosylceramide. Sulfatide + H2O <=> Galactosylceramide + Sulfate (R04856, EC 3.1.6.8). Catalysed by arylsulfatase A: ARSA (121491649).
Digalactosylceramide => Digalactosylceramide sulfate. 3'-Phosphoadenylyl sulfate + Digalactosylceramide <=> Adenosine 3',5'-bisphosphate + Digalactosylceramide sulfate (R05105, EC 2.8.2.11). Catalysed by galactosylceramide sulfotransferase: GAL3ST1.
Sphingosine => N-Acylsphingosine. Acyl-CoA + Sphingosine <=> CoA + N-Acylsphingosine (R01496, EC 2.3.1.291, 2.3.1.297, 2.3.1.298, 2.3.1.299). Catalysed by sphingoid base N-stearoyltransferase: CERS1; sphingoid base N-palmitoyltransferase: CERS6, CERS5; very-long-chain ceramide synthase: CERS2, CERS4; very-long-chain ceramide synthase / ultra-long-chain ceramide synthase: CERS3.
Sphingosine => Psychosine. UDP-alpha-D-galactose + Sphingosine <=> UDP + Psychosine (R01928, EC 2.4.1.47). Catalysed by ceramide galactosyltransferase: UGT8.
Psychosine => Sphingosine. Psychosine + H2O <=> D-Galactose + Sphingosine (R13179, EC 3.2.1.46). Catalysed by galactosylceramidase: GALC.
Glucosylceramide => N-Acylsphingosine. Glucosylceramide + H2O <=> D-Glucose + N-Acylsphingosine (R01498, EC 3.2.1.45). Catalysed by glucosylceramidase: GBA1 (121498120); non-lysosomal glucosylceramidase: GBA2 (121494420).
Lactosylceramide => Glucosylceramide. Lactosylceramide + H2O <=> Glucosylceramide + D-Galactose (R03355, EC 3.2.1.23). Catalysed by beta-galactosidase: GLB1 (121479102).
Lactosylceramide => Lactosylceramide sulfate. 3'-Phosphoadenylyl sulfate + Lactosylceramide <=> Adenosine 3',5'-bisphosphate + Lactosylceramide sulfate (R12960, EC 2.8.2.11). Catalysed by galactosylceramide sulfotransferase: GAL3ST1.
Lactosylceramide sulfate => Lactosylceramide. Lactosylceramide sulfate + H2O <=> Lactosylceramide + Sulfate (R12961, EC 3.1.6.8). Catalysed by arylsulfatase A: ARSA.
Lactosylceramide sulfate => Gangliotriaosylceramide-II3 sulfate. UDP-N-acetyl-D-galactosamine + Lactosylceramide sulfate <=> UDP + Gangliotriaosylceramide-II3 sulfate (R12962, EC 2.4.1.92). Catalysed by (N-Acetylneuraminyl)-galactosylglucosylceramide N-acetylgalactosaminyltransferase: B4GALNT1 (121491928).
Gangliotriaosylceramide-II3 sulfate => Lactosylceramide sulfate. Gangliotriaosylceramide-II3 sulfate + H2O <=> Lactosylceramide sulfate + N-Acetyl-D-galactosamine (R12963, EC 3.2.1.52). Catalysed by hexosaminidase: HEXA (121484533), HEXB (121496741).
Sphingosine 1-phosphate => Sphingosine. Sphingosine 1-phosphate + H2O <=> Sphingosine + Orthophosphate (R06521, EC 3.1.3.4). Catalysed by phospholipid phosphatase: PLPP2, PLPP1, PLPP3; sphingosine-1-phosphate phosphatase 1: SGPP1; sphingosine-1-phosphate phosphotase 2: SGPP2.
GM4 => Galactosylceramide. Galactosylceramide + N-Acetylneuraminate <=> GM4 + H2O (R04018, EC 3.2.1.18). Catalysed by sialidase-1: NEU1 (121495926); sialidase-2/3/4: NEU3 (121476313), NEU2 (121497547), NEU4 (121497555).
Globoside => alpha-D-Galactosyl-(1->4)-beta-D-galactosyl-(1->4)-beta-D-glucosyl-(1<->1)-ceramide. alpha-D-Galactosyl-(1->4)-beta-D-galactosyl-(1->4)-beta-D-glucosyl-(1<->1)-ceramide + N-Acetyl-D-galactosamine <=> Globoside + H2O (R04184, EC 3.2.1.52). Catalysed by hexosaminidase: HEXA, HEXB.
alpha-D-Galactosyl-(1->4)-beta-D-galactosyl-(1->4)-beta-D-glucosyl-(1<->1)-ceramide => Lactosylceramide. alpha-D-Galactosyl-(1->4)-beta-D-galactosyl-(1->4)-beta-D-glucosyl-(1<->1)-ceramide + H2O <=> D-Galactose + Lactosylceramide (R03618, EC 3.2.1.22). Catalysed by alpha-galactosidase: GLA.
D-Galactosyl-N-acetyl-D-galactosaminyl-(N-acetylneuraminyl)-D-galactosyl-D-glucosylceramide => N-Acetyl-D-galactosaminyl-(N-acetylneuraminyl)-D-galactosyl-D-glucosylceramide. D-Galactosyl-N-acetyl-D-galactosaminyl-(N-acetylneuraminyl)-D-galactosyl-D-glucosylceramide + H2O <=> N-Acetyl-D-galactosaminyl-(N-acetylneuraminyl)-D-galactosyl-D-glucosylceramide + D-Galactose (R04633, EC 3.2.1.23). Catalysed by beta-galactosidase: GLB1.
N-Acetyl-D-galactosaminyl-(N-acetylneuraminyl)-D-galactosyl-D-glucosylceramide => GM3. N-Acetyl-D-galactosaminyl-(N-acetylneuraminyl)-D-galactosyl-D-glucosylceramide + H2O <=> GM3 + N-Acetyl-D-galactosamine (R04586, EC 3.2.1.52). Catalysed by hexosaminidase: HEXA, HEXB.
GM3 => Lactosylceramide. Lactosylceramide + N-Acetylneuraminate <=> GM3 + H2O (R03491, EC 3.2.1.18). Catalysed by sialidase-1: NEU1; sialidase-2/3/4: NEU3, NEU2, NEU4.
GA1 => GA2. GA1 + H2O <=> GA2 + D-Galactose (R05112, EC 3.2.1.23). Catalysed by beta-galactosidase: GLB1.
GA2 => Lactosylceramide. GA2 + H2O <=> Lactosylceramide + N-Acetyl-D-galactosamine (R03492, EC 3.2.1.52). Catalysed by hexosaminidase: HEXA, HEXB.
D-Glucosylsphingosine => Sphingosine. D-Glucosylsphingosine + H2O <=> D-Glucose + Sphingosine (R13178, EC 3.2.1.45). Catalysed by glucosylceramidase: GBA1; non-lysosomal glucosylceramidase: GBA2.

Other genes on the map
PSAP (121487487): saposin [K12382]
GM2A (121488303): ganglioside GM2 activator [K12383]

Modules complete in this genome
Lactosylceramide biosynthesis (M00066)
Sphingosine biosynthesis (M00099)
Sphingosine degradation (M00100)
Sulfoglycolipids biosynthesis, ceramide/1-alkyl-2-acylglycerol => sulfatide/seminolipid (M00067)
Ceramide biosynthesis (M00094)
